# Two-component system - Candidatus Peribacter riflensis
KEGG pathway prf02020
Organism: Candidatus Peribacter riflensis (Prokaryotes > Bacteria > Bacteria incertae sedis > Peribacter)
Derived from the reference map by orthology, which does not show that the pathway is active here.
Only part of this genome's gene assignments is listed here.
Class: Environmental Information Processing > Signal transduction

Two-component signal transduction systems enable bacteria to sense, respond, and adapt to changes in their environment or in their intracellular state. Each two-component system consists of a sensor protein-histidine kinase (HK) and a response regulator (RR). In the prototypical two-component pathway, the sensor HK phosphorylates its own conserved His residue in response to a signal(s) in the environment. Subsequently, the phosphoryl group of HK is transferred onto a specific Asp residue on the RR. The activated RR can then effect changes in cellular physiology, often by regulating gene expression. Two-component pathways thus often enable cells to sense and respond to stimuli by inducing changes in transcription.

Genes:
- PeribacterA2_0673: acetyl-CoA C-acetyltransferase [K00626; EC 2.3.1.9]
